One subsystem of EMBL GEMs Rickettsia bellii RML369 C, a genome-scale metabolic model of Rickettsia bellii RML369 C: 24 reactions and 9 genes.
The model file names no subsystems; reactions are grouped by the subsystem or pathway that their identifiers have in BiGG, VMH, KEGG or MetaCyc, so a group may be only a fragment of its pathway.

- Acetaldehyde [extracellular space] ⇌ Acetaldehyde [cytosol]. Acetaldehyde reversible transport, spontaneous (no gene).
- N-Acetylneuraminate [extracellular space] + H+ [extracellular space] → N-Acetylneuraminate [cytosol] + H+ [cytosol]. N-acetylneuraminate proton symport, encoded by WP_011476762.1.
- 2-Oxoglutarate [extracellular space] + H+ [extracellular space] ⇌ 2-Oxoglutarate [cytosol] + H+ [cytosol]. 2 oxoglutarate reversible transport via symport, encoded by WP_011477473.1.
- D Arabinose [extracellular space] ⇌ D Arabinose [cytosol]. D arabinose reversible transport, no gene assigned.
- L-Arginine [extracellular space] + H+ [extracellular space] → L-Arginine [cytosol] + H+ [cytosol]. L arganine reversible transport via proton symport, encoded by WP_011477204.1.
- Benzoate [extracellular space] ⇌ Benzoate [cytosol]. Benzoate transport (diffusion), spontaneous (no gene).
- CO2 [extracellular space] ⇌ CO2 [cytosol]. CO2 transporter via diffusion, spontaneous (no gene).
- Glycerol [cytosol] ⇌ Glycerol [extracellular space]. Glycerol transport via channel, no gene assigned.
- H2O [extracellular space] ⇌ H2O [cytosol]. H2O transport via diffusion, spontaneous (no gene).
- Hydrogen sulfide [extracellular space] ⇌ Hydrogen sulfide [cytosol]. H2St, spontaneous (no gene).
- H+ [extracellular space] + Potassium [extracellular space] → H+ [cytosol] + Potassium [cytosol]. Potassium reversible transport  via proton symport, encoded by WP_011476713.1.
- L-Lysine [extracellular space] ⇌ L-Lysine [cytosol]. LYStiDF, no gene assigned.
- Sodium [cytosol] + H+ [extracellular space] → H+ [cytosol] + Sodium [extracellular space]. Sodium proton antiporter  HNA is 11, encoded by WP_011477493.1 or WP_011477569.1.
- Ammonium [extracellular space] ⇌ Ammonium [cytosol]. Ammonia reversible transport, spontaneous (no gene).
- H+ [extracellular space] + NMN [extracellular space] → H+ [cytosol] + NMN [cytosol]. Nmntp, no gene assigned.
- Nitric oxide [extracellular space] ⇌ Nitric oxide [cytosol]. NO transport (diffusion), no gene assigned.
- O2 [extracellular space] ⇌ O2 [cytosol]. O2 transport  diffusion, spontaneous (no gene).
- H+ [extracellular space] + L-Proline [extracellular space] ⇌ H+ [cytosol] + L-Proline [cytosol]. L proline reversible transport via proton symport, encoded by WP_011476762.1 or WP_011477419.1.
- Sodium [extracellular space] + L-Proline [extracellular space] → Sodium [cytosol] + L-Proline [cytosol]. Na+/Proline-L symporter, encoded by WP_011477419.1.
- Pyridoxine [extracellular space] ⇌ Pyridoxine [cytosol]. Pyridoxine transport via diffusion, no gene assigned.
- Spermidine [cytosol] + H+ [extracellular space] → H+ [cytosol] + Spermidine [extracellular space]. Spermidine transport out via proton antiport, encoded by WP_011476896.1.
- L Sorbose [extracellular space] ⇌ L Sorbose [cytosol]. L sorbose reversible transport, no gene assigned.
- H+ [extracellular space] + Succinate [extracellular space] ⇌ H+ [cytosol] + Succinate [cytosol]. Succinate transport via proton symport, encoded by WP_011477754.1.
- H+ [extracellular space] + Thiamin [extracellular space] → H+ [cytosol] + Thiamin [cytosol]. Thiamine transport in via proton symport, no gene assigned.

Genes: WP_011476762.1, WP_011477473.1, WP_011477204.1, WP_011476713.1, WP_011477493.1, WP_011477569.1, WP_011477419.1, WP_011476896.1, WP_011477754.1

Subsystem: Transport, extracellular